Arginine biosynthesis in Dechloromonas denitrificans G6

Genome GCF_020510645.1 (Betaproteobacteria); 12 of 12 orthologous groups present.

- ArgA, N-acetylglutamate synthase (COG1246; EC 2.3.1.1): KI615_RS19180 (WP_226471664.1, 439 aa), KI615_RS20485 (WP_226417553.1, 149 aa)
- ArgJ, Glutamate N-acetyltransferase (ornithine transacetylase) (COG1364; EC 2.3.1.1;EC 2.3.1.35): KI615_RS03815 (WP_226418443.1, 408 aa)
- ArgB, N-acetylglutamate kinase (COG0548; EC 2.7.2.8): KI615_RS18115 (WP_226417045.1, 295 aa), KI615_RS19180 (WP_226471664.1, 439 aa)
- ArgC, N-acetyl-gamma-glutamylphosphate reductase (COG0002; EC 1.2.1.38): KI615_RS13865 (WP_226471036.1, 312 aa)
- ArgD, Acetylornithine aminotransferase (COG0160; EC 2.6.1.11): KI615_RS17845 (WP_226471522.1, 449 aa)
- ArgD, Acetylornithine aminotransferase (COG4992; EC 2.6.1.11;EC 2.6.1.17): KI615_RS05305 (WP_226472494.1, 406 aa), KI615_RS15460 (WP_226471265.1, 390 aa)
- ArgE, Acetylornithine deacetylase (COG0624; EC 3.5.1.16): KI615_RS14565 (WP_226471123.1, 377 aa)
- CarA, Carbamoylphosphate synthase small subunit (COG0505; EC 6.3.5.5): KI615_RS17295 (WP_226419942.1, 382 aa)
- CarB, Carbamoylphosphate synthase large subunit (COG0458; EC 6.3.5.5): KI615_RS03330 (WP_226472272.1, 362 aa), KI615_RS17290 (WP_226416900.1, 1068 aa)
- ArgF, Ornithine carbamoyltransferase (COG0078; EC 2.1.3.3): KI615_RS15455 (WP_226419929.1, 307 aa)
- ArgG, Argininosuccinate synthase (COG0137; EC 6.3.4.5): KI615_RS15450 (WP_226471264.1, 411 aa)
- ArgH, Argininosuccinate lyase (COG0165; EC 4.3.2.1): KI615_RS19500 (WP_226471704.1, 461 aa)
